Organism: Salvia bowleyana
Source: MapMan bin assignment (PLAZA 5.0)

Genes assigned to this bin (5):
SalBow3G0380, SalBow4G3282, SalBow5G0712, SalBow6G2372, SalBow6G3134

MapMan bin: Cytoskeleton organisation > microfilament network > actin polymerisation > SCAR/WAVE ARP2/3-activating complex > component ABIL
Identifier: 20.2.2.2.5
Parent bin: Cytoskeleton organisation > microfilament network > actin polymerisation > SCAR/WAVE ARP2/3-activating complex
